One subsystem of EMBL GEMs Bacillus panaciterrae DSM 19096, a genome-scale metabolic model of Bacillus panaciterrae DSM 19096: 3 reactions and 3 genes.
The model file names no subsystems; reactions are grouped by the subsystem or pathway that their identifiers have in BiGG, VMH, KEGG or MetaCyc, so a group may be only a fragment of its pathway.

reaction | equation | compartment | EC | gene rule | PMID
HPA permease | H+ [periplasm] + 3 Hydroxyphenylacetic acid [periplasm] => H+ [cytosol] + 3 Hydroxyphenylacetic acid [cytosol] | several | - | WP_081415000.1 or WP_081415190.1 | -
HPA monooxygenase | H+ + NADH + O2 + 3 Hydroxyphenylacetic acid => H2O + NAD+ + 3-4-Dihydroxyphenylacetate | cytosol | 1.14.14.9 | - | -
Phenylacetic acid transport via outer membrane porin | Phenylacetic acid [extracellular space] <=> Phenylacetic acid [periplasm] | several | - | WP_028402799.1 | -

Subsystem: Aromatic Acid Breakdown